Organism: Pelagibacterium luteolum. Proteins placed by automatic annotation (unreviewed entries).

Sub-pathway: dimethylallyl diphosphate from (2E)-4-hydroxy-3-methylbutenyl diphosphate
Step 1 of 1: 4-hydroxy-3-methylbut-2-enyl diphosphate reductase (EC 1.17.7.4). Genes: ispH (SAMN04487974_102379, A0A1G7TW15)
  dimethylallyl diphosphate + 2 oxidized [2Fe-2S]-[ferredoxin] + H2O = (2E)-4-hydroxy-3-methylbut-2-enyl diphosphate + 2 reduced [2Fe-2S]-[ferredoxin] + 2 H(+) [RHEA:24825]
  isopentenyl diphosphate + 2 oxidized [2Fe-2S]-[ferredoxin] + H2O = (2E)-4-hydroxy-3-methylbut-2-enyl diphosphate + 2 reduced [2Fe-2S]-[ferredoxin] + 2 H(+) [RHEA:24488]

Pathway: dimethylallyl diphosphate biosynthesis (isoprenoid biosynthesis) in Pelagibacterium luteolum.
